Regulon: Spipo7G0048800 targets
Species: Spirodela polyrhiza
Database: PlantRegMap
Method: promoter scan with the factor's binding motif, no further support

Genes with the motif in their promoter (125):
Spipo8G0024700, Spipo12G0057500, Spipo2G0120800, Spipo7G0069900, Spipo19G0027200, Spipo28G0016400, Spipo3G0112400, Spipo25G0002900, Spipo23G0010700, Spipo9G0045300, Spipo13G0051700, Spipo3G0043900, Spipo0G0099100, Spipo1G0031500, Spipo2G0049300, Spipo1G0056600, Spipo24G0009000, Spipo7G0065300, Spipo10G0045800, Spipo14G0059300, Spipo5G0053500, Spipo1G0079100, Spipo11G0035100, Spipo11G0002900, Spipo0G0168800,
Spipo13G0045700, Spipo29G0023200, Spipo4G0052800, Spipo13G0022400, Spipo5G0014200, Spipo20G0035400, Spipo29G0024100, Spipo19G0031000, Spipo1G0066800, Spipo7G0013700, Spipo31G0003400, Spipo10G0008500, Spipo31G0004000, Spipo29G0000800, Spipo20G0005500, Spipo1G0079000, Spipo1G0101700, Spipo8G0036500, Spipo3G0039400, Spipo0G0150000, Spipo30G0012600, Spipo24G0016800, Spipo25G0016400, Spipo24G0017400, Spipo4G0064400,
Spipo1G0038400, Spipo14G0010800, Spipo10G0003700, Spipo0G0006300, Spipo21G0032700, Spipo1G0055000, Spipo1G0095100, Spipo4G0089100, Spipo21G0022100, Spipo23G0023400, Spipo25G0009300, Spipo13G0030900, Spipo12G0005000, Spipo31G0005000, Spipo17G0036400, Spipo16G0022500, Spipo0G0123500, Spipo4G0074300, Spipo7G0007900, Spipo8G0037100, Spipo8G0026900, Spipo9G0003700, Spipo19G0002400, Spipo0G0151600, Spipo0G0189300,
Spipo18G0010200, Spipo19G0027000, Spipo5G0019100, Spipo12G0032200, Spipo7G0007800, Spipo20G0020100, Spipo7G0033300, Spipo14G0043800, Spipo23G0025700, Spipo3G0024600, Spipo1G0068600, Spipo9G0048600, Spipo18G0031400, Spipo0G0054300, Spipo12G0011400, Spipo25G0016000, Spipo3G0054300, Spipo16G0024800, Spipo10G0006500, Spipo2G0038400, Spipo4G0003200, Spipo24G0023900, Spipo8G0062200, Spipo10G0026100, Spipo0G0071100,
Spipo28G0023900, Spipo14G0045900, Spipo7G0027600, Spipo32G0008900, Spipo24G0002100, Spipo0G0066700, Spipo6G0054100, Spipo3G0061900, Spipo0G0069500, Spipo1G0103100, Spipo8G0032800, Spipo2G0056400, Spipo11G0047700, Spipo8G0035900, Spipo13G0035800, Spipo24G0004900, Spipo0G0059100, Spipo23G0007500, Spipo1G0104100, Spipo25G0018900, Spipo12G0004900, Spipo2G0106000, Spipo28G0017900, Spipo2G0056000, Spipo1G0020400
